GMP biosynthesis in Haloplasma contractile SSD-17B

Class: Purine metabolism. Proteins placed by automatic annotation (unreviewed entries).

Sub-pathway: GMP from XMP (L-Gln route)
Step 1 of 1: GMP synthase (glutamine-hydrolyzing) (EC 6.3.5.2). Genes: guaA (HLPCO_002785, U2E8J3)
  XMP + L-glutamine + ATP + H2O = GMP + L-glutamate + AMP + diphosphate + 2 H(+) [RHEA:11680]
